Pentose phosphate pathway in Methanofervidicoccus abyssi

Class: Carbohydrate degradation. Proteins placed by automatic annotation (unreviewed entries).

Sub-pathway: D-ribose 5-phosphate from D-ribulose 5-phosphate (non-oxidative stage)
Step 1 of 1: ribose-5-phosphate isomerase (EC 5.3.1.6). Genes: rpiA (MHHB_P0756, A0A401HQJ0)
  aldehydo-D-ribose 5-phosphate = D-ribulose 5-phosphate [RHEA:14657]

Sub-pathway: D-glyceraldehyde 3-phosphate and beta-D-fructose 6-phosphate from D-ribose 5-phosphate and D-xylulose 5-phosphate (non-oxidative stage)
Step 2 of 3: transaldolase (EC 2.2.1.2). Genes: tal (MHHB_P0536, A0A401HPW4)
  D-sedoheptulose 7-phosphate + D-glyceraldehyde 3-phosphate = D-erythrose 4-phosphate + beta-D-fructose 6-phosphate [RHEA:17053]
